Cytoskeleton organisation > microfilament network > actin polymerisation > SCAR/WAVE ARP2/3-activating complex > component SCAR
Beta vulgaris, MapMan bin assignment (PLAZA 5.0)

Identifier: 20.2.2.2.4
Parent bin: Cytoskeleton organisation > microfilament network > actin polymerisation > SCAR/WAVE ARP2/3-activating complex

Genes assigned to this bin (2):
- EL10Ac7g17022
- EL10Ac8g20597
